Cellular respiration > tricarboxylic acid cycle > 2-oxoglutarate dehydrogenase complex > dihydrolipoamide dehydrogenase component E3
Triticum dicoccoides, MapMan bin assignment (PLAZA 5.0)

Identifier: 2.3.4.3
Parent bin: Cellular respiration > tricarboxylic acid cycle > 2-oxoglutarate dehydrogenase complex

Genes assigned to this bin (4):
LOC119327734 LOC119366632 TRIDC1AG009170 TRIDC1BG011360
